AGORA2 Bacteroides uniformis ERR1204038: Starch and sucrose metabolism
Organism: Bacteroides uniformis ERR1204038
22 reactions and 27 genes.

- glycogen, structure 2 (glycogenin-1,6-{7[1,4-Glc], 4[1,4-Glc]}) + 8 H2O => 8 D-glucose + glycogen, structure 4 (glycogenin-1,6-{2[1,4-Glc], [1,4-Glc]}) in the periplasm. Alpha-Amylase, Extracellular (Glygn2 -> Glygn4), periplasmatic, no gene assigned.
- glycogen, structure 4 (glycogenin-1,6-{2[1,4-Glc], [1,4-Glc]}) + H2O => D-glucose + glycogen, structure 5 (glycogenin-2[1,4-Glc]) in the periplasm. Oligo-1, 6-Glucosidase (Glygn4 -> Glygn5), Extracellular, periplasmatic, no gene assigned.
- glycogen, structure 5 (glycogenin-2[1,4-Glc]) + H2O => Tyr-194 of apo-glycogenin protein (primer for glycogen synthesis) + Maltose in the periplasm. Glucoamylase, Extracellular (Glygn5 -> Malt), periplasmatic, no gene assigned.
- Amylopectin, 900 repeat units + 299 H2O => 300 maltotriose in the periplasm. Amylopectin hydrolysis, periplasmatic, no gene assigned.
- cellobiose + H2O => 2 D-glucose in the cytosol. 1,4-beta-D-Glucan glucohydrolase (EC 3.2.1.21), encoded by ERR1204038.contigs.RAST.CDS.1612 or ERR1204038.contigs.RAST.CDS.3040 or ERR1204038.contigs.RAST.CDS.2320 or ERR1204038.contigs.RAST.CDS.1192 or ERR1204038.contigs.RAST.CDS.2434 or ERR1204038.contigs.RAST.CDS.2709 or ERR1204038.contigs.RAST.CDS.4106 or ERR1204038.contigs.RAST.CDS.2258 or ERR1204038.contigs.RAST.CDS.205 or ERR1204038.contigs.RAST.CDS.2433 or ERR1204038.contigs.RAST.CDS.2429 or ERR1204038.contigs.RAST.CDS.4107 or ERR1204038.contigs.RAST.CDS.1518.
- H2O + alpha-Methyl-D-glucoside <=> D-glucose + methanol in the cytosol. beta-glucosidase (methyl-alpha-D-glucoside) (EC 3.2.1.21), encoded by ERR1204038.contigs.RAST.CDS.2429 or ERR1204038.contigs.RAST.CDS.4107 or ERR1204038.contigs.RAST.CDS.1518 or ERR1204038.contigs.RAST.CDS.2433 or ERR1204038.contigs.RAST.CDS.205 or ERR1204038.contigs.RAST.CDS.2258 or ERR1204038.contigs.RAST.CDS.4106 or ERR1204038.contigs.RAST.CDS.2434 or ERR1204038.contigs.RAST.CDS.2709 or ERR1204038.contigs.RAST.CDS.1612 or ERR1204038.contigs.RAST.CDS.3040 or ERR1204038.contigs.RAST.CDS.2320 or ERR1204038.contigs.RAST.CDS.1192.
- H2O + beta-Methylglucoside <=> D-glucose + methanol in the cytosol. beta-glucosidase (EC 3.2.1.21), encoded by ERR1204038.contigs.RAST.CDS.205 or ERR1204038.contigs.RAST.CDS.2433 or ERR1204038.contigs.RAST.CDS.1518 or ERR1204038.contigs.RAST.CDS.4107 or ERR1204038.contigs.RAST.CDS.2429 or ERR1204038.contigs.RAST.CDS.2434 or ERR1204038.contigs.RAST.CDS.2709 or ERR1204038.contigs.RAST.CDS.2320 or ERR1204038.contigs.RAST.CDS.3040 or ERR1204038.contigs.RAST.CDS.1192 or ERR1204038.contigs.RAST.CDS.1612 or ERR1204038.contigs.RAST.CDS.2258 or ERR1204038.contigs.RAST.CDS.4106.
- Maltose + phosphate <=> beta D-Glucose 1-phosphate + D-glucose in the cytosol. Maltose phosphorylase (EC 2.4.1.8), encoded by ERR1204038.contigs.RAST.CDS.1843 and ERR1204038.contigs.RAST.CDS.1843.
- phosphate + Trehalose <=> beta D-Glucose 1-phosphate + D-glucose in the cytosol. alpha,alpha-Trehalose:orthophosphate beta-D-glucosyltransferase (EC 2.4.1.64), encoded by ERR1204038.contigs.RAST.CDS.1843 and ERR1204038.contigs.RAST.CDS.1843.
- Glycogen + phosphate => D-Glucose 1-phosphate in the cytosol. glycogen phosphorylase, encoded by ERR1204038.contigs.RAST.CDS.3440.
- CTP + D-Glucose 1-phosphate + H+ <=> CDPglucose + Diphosphate in the cytosol. Glucose-1-phosphate cytidylyltransferase (EC 2.7.7.33), encoded by ERR1204038.contigs.RAST.CDS.3985.
- H2O + maltotriose => D-glucose + Maltose in the cytosol. Maltodextrin Glucosidase (Maltotriose) (EC 3.2.1.20), no gene assigned.
- Maltose + maltotriose => D-glucose + Maltotetraose in the cytosol. Amylomaltase (maltotriose) (EC 2.4.1.25), encoded by ERR1204038.contigs.RAST.CDS.1732.
- Maltose + Maltotetraose => D-glucose + maltopentaose in the cytosol. Amylomaltase (maltotetraose) (EC 2.4.1.25), encoded by ERR1204038.contigs.RAST.CDS.1732.
- Maltose + maltopentaose => D-glucose + Maltohexaose in the cytosol. Amylomaltase (maltopentaose) (EC 2.4.1.25), encoded by ERR1204038.contigs.RAST.CDS.1732.
- Maltose + Maltohexaose => D-glucose + maltoheptaose in the cytosol. Amylomaltase (maltohexaose) (EC 2.4.1.25), encoded by ERR1204038.contigs.RAST.CDS.1732.
- H2O + Maltose => 2 D-glucose in the cytosol. Alpha-Glucosidase (EC 3.2.1.20), encoded by ERR1204038.contigs.RAST.CDS.2582 or ERR1204038.contigs.RAST.CDS.2214 or ERR1204038.contigs.RAST.CDS.997 or ERR1204038.contigs.RAST.CDS.2247 or ERR1204038.contigs.RAST.CDS.1616 or ERR1204038.contigs.RAST.CDS.1497.
- Acetyl-CoA + Maltose <=> Acetyl-maltose + CoA in the cytosol. maltose O-acetyltransferase (EC 2.3.1.79), encoded by ERR1204038.contigs.RAST.CDS.697 or ERR1204038.contigs.RAST.CDS.1563.
- 399 H2O + pullulan (n=1200 repeat units, alpha-1,4 and alph-1,6 bounds) => 400 maltotriose in the periplasm. pullulane hydrolysis by alpha-1,6 pullulanase and alpha-amylase, periplasmatic, no gene assigned.
- D-Glucose 6-phosphate + UDPglucose => H+ + alpha,alpha-Trehalose 6-phosphate + UDP in the cytosol. alpha,alpha-trehalose-phosphate synthase (UDP-forming) (EC 2.4.1.15), encoded by ERR1204038.contigs.RAST.CDS.3196.
- H2O + alpha,alpha-Trehalose 6-phosphate => phosphate + Trehalose in the cytosol. trehalose-phosphatase (EC 3.1.3.12), encoded by ERR1204038.contigs.RAST.CDS.3196.
- H2O + Trehalose => 2 D-glucose in the cytosol. Alpha, Alpha-Trehalase (EC 3.2.1.28), encoded by ERR1204038.contigs.RAST.CDS.1659.

Genes: ERR1204038.contigs.RAST.CDS.1732, ERR1204038.contigs.RAST.CDS.1612, ERR1204038.contigs.RAST.CDS.3040, ERR1204038.contigs.RAST.CDS.2320, ERR1204038.contigs.RAST.CDS.1192, ERR1204038.contigs.RAST.CDS.2434, ERR1204038.contigs.RAST.CDS.2709, ERR1204038.contigs.RAST.CDS.4106, ERR1204038.contigs.RAST.CDS.2258, ERR1204038.contigs.RAST.CDS.205, ERR1204038.contigs.RAST.CDS.2433, ERR1204038.contigs.RAST.CDS.2429, ERR1204038.contigs.RAST.CDS.4107, ERR1204038.contigs.RAST.CDS.1518, ERR1204038.contigs.RAST.CDS.3985, ERR1204038.contigs.RAST.CDS.3440, ERR1204038.contigs.RAST.CDS.2582, ERR1204038.contigs.RAST.CDS.2214, ERR1204038.contigs.RAST.CDS.997, ERR1204038.contigs.RAST.CDS.2247, ERR1204038.contigs.RAST.CDS.1616, ERR1204038.contigs.RAST.CDS.1497, ERR1204038.contigs.RAST.CDS.697, ERR1204038.contigs.RAST.CDS.1563, ERR1204038.contigs.RAST.CDS.1843, ERR1204038.contigs.RAST.CDS.3196, ERR1204038.contigs.RAST.CDS.1659